DUMP biosynthesis in Pneumocystis murina B123

Class: Pyrimidine metabolism. Proteins placed by automatic annotation (unreviewed entries).

Sub-pathway: dUMP from dCTP (dUTP route)
Step 2 of 2: dUTP diphosphatase (EC 3.6.1.23). Genes: PNEG_00485 (M7PC49)
  dUTP + H2O = dUMP + diphosphate + H(+) [RHEA:10248]
